A KEGG organism pathway
Organism: Rhizobium tropici (Prokaryotes > Bacteria > Alphaproteobacteria > Rhizobium)
The steps and any description are KEGG's general ones. This genome's genes are matched to them by orthology.

[Genes]
* recJ (RTCIAT899_CH08080): single-stranded-DNA-specific exonuclease RecJ [K07462; EC 3.1.-.-]
* RTCIAT899_CH08945: single-stranded DNA-binding protein [K03111]
* RTCIAT899_CH00740: DNA replication and repair protein RecF [K03629]
* recO (RTCIAT899_CH05840): DNA repair protein RecO [K03584]
* recR (RTCIAT899_CH00615): recombination protein RecR [K06187]
* recA (RTCIAT899_CH09935): recombination protein RecA [K03553]
* polI (RTCIAT899_CH00990): DNA-directed RNA polymerase I [K02335; EC 2.7.7.7]
* ruvA (RTCIAT899_CH14660): holliday junction DNA helicase RuvA [K03550]
* ruvB (RTCIAT899_CH14655): holliday junction DNA helicase RuvB [K03551; EC 5.6.2.4]
* ruvC (RTCIAT899_CH14675): crossover junction endodeoxyribonuclease RuvC [K01159; EC 3.1.21.10]
* recG (RTCIAT899_CH08870): ATP-dependent DNA helicase RecG [K03655; EC 5.6.2.4]
* RTCIAT899_CH07015: DNA polymerase III subunit alpha [K02337; EC 2.7.7.7]
* dnaN (RTCIAT899_CH01965): DNA directed RNA polymerase III, subunit beta [K02338; EC 2.7.7.7]
* RTCIAT899_CH00645: DNA polymerase III subunits gamma and tau [K02343; EC 2.7.7.7]
* holA (RTCIAT899_CH18685): DNA polymerase III, delta subunit [K02340; EC 2.7.7.7]
* RTCIAT899_CH09135: DNA polymerase III subunit delta' [K02341; EC 2.7.7.7]
* dnaQ (RTCIAT899_CH00025): DNA polymerase III, epsilon subunit [K02342; EC 2.7.7.7]
* RTCIAT899_CH06195: DNA polymerase III subunit chi [K02339; EC 2.7.7.7]
* priA (RTCIAT899_CH16750): primosomal protein N` [K04066; EC 5.6.2.4]

This pathway is Homologous recombination - Rhizobium tropici.
KEGG pathway rtr03440
Class: Genetic Information Processing > Replication and repair
